Chorismate biosynthesis in Sphingomonas crocodyli

Class: Metabolic intermediate biosynthesis. Proteins placed by automatic annotation (unreviewed entries).

Sub-pathway: chorismate from D-erythrose 4-phosphate and phosphoenolpyruvate
Step 2 of 7: 3-dehydroquinate synthase (EC 4.2.3.4). Genes: aroB (EOD43_22570, A0A437LUQ1)
  7-phospho-2-dehydro-3-deoxy-D-arabino-heptonate = 3-dehydroquinate + phosphate [RHEA:21968]
Step 3 of 7: 3-dehydroquinate dehydratase (EC 4.2.1.10). Genes: aroQ (EOD43_11515, A0A437M9Y0)
  3-dehydroquinate = 3-dehydroshikimate + H2O [RHEA:21096]
Step 4 of 7: shikimate dehydrogenase (NADP(+)) (EC 1.1.1.25). Genes: aroE (EOD43_01505, A0A437M4M2)
  shikimate + NADP(+) = 3-dehydroshikimate + NADPH + H(+) [RHEA:17737]
Step 5 of 7: shikimate kinase (EC 2.7.1.71). Genes: aroK (EOD43_22575, A0A437LUL8), aroK (EOD43_06595, A0A437MBR9)
  shikimate + ATP = 3-phosphoshikimate + ADP + H(+) [RHEA:13121]
Step 6 of 7: 3-phosphoshikimate 1-carboxyvinyltransferase (EC 2.5.1.19). Genes: aroA (EOD43_14340, A0A437MBA2)
  3-phosphoshikimate + phosphoenolpyruvate = 5-O-(1-carboxyvinyl)-3-phosphoshikimate + phosphate [RHEA:21256]
Step 7 of 7: chorismate synthase (EC 4.2.3.5). Genes: aroC (EOD43_12465, A0A437MAD1)
  5-O-(1-carboxyvinyl)-3-phosphoshikimate = chorismate + phosphate [RHEA:21020]
